glycolysis IV (plant cytosol) in Ectocarpus fasciculatus
Subsystem of 16bestgem Ectocarpus fasciculatus MALE, a genome-scale metabolic model of Ectocarpus fasciculatus. It holds 9 reactions and 59 genes.

1. 6-phosphofructokinase (pyrophosphate) (2.7.1.90-RXN)
   β-D-fructofuranose 6-phosphate + diphosphate ⇌ H+ + phosphate + β-D-fructofuranose 1,6-bisphosphate  (cytosol)
   Genes: (E_fasciculatus_M_contig7_16724_1) or (E_fasciculatus_M_contig45_13338_1 and E_fasciculatus_M_contig3_9915_1)

2. 1,6-Diphosphofructose aldolase (F16ALDOLASE-RXN)
   β-D-fructofuranose 1,6-bisphosphate ⇌ D-glyceraldehyde 3-phosphate + glycerone phosphate  (cytosol)
   Genes: (E_fasciculatus_M_contig110_1484_1) or (E_fasciculatus_M_contig665_16200_1 and E_fasciculatus_M_contig341_11158_1) or (E_fasciculatus_M_contig138_3173_1) or (E_fasciculatus_M_contig208_6882_1) or (E_fasciculatus_M_contig64_15943_1) or (E_fasciculatus_M_contig190_5975_1) or (E_fasciculatus_M_contig202_6715_1) or (E_fasciculatus_M_contig25_8432_1) or (E_fasciculatus_M_contig252_8456_1) or (E_fasciculatus_M_contig4_12369_1) or (E_fasciculatus_M_contig665_16200_1 and E_fasciculatus_M_contig341_11158_1 and E_fasciculatus_M_contig138_3173_1) or (E_fasciculatus_M_contig190_5975_1 and E_fasciculatus_M_contig25_8432_1) or (E_fasciculatus_M_contig2_6420_1) or (E_fasciculatus_M_contig665_16200_1 and E_fasciculatus_M_contig138_3173_1 and E_fasciculatus_M_contig341_11158_1 and E_fasciculatus_M_contig665_16199_1) or (E_fasciculatus_M_contig188_5744_1)

3. D-Glyceraldehyde-3-phosphate ketol-isomerase (TRIOSEPISOMERIZATION-RXN)
   D-glyceraldehyde 3-phosphate ⇌ glycerone phosphate  (cytosol)
   Genes: (E_fasciculatus_M_contig1_468_1) or (E_fasciculatus_M_contig127_2457_1) or (E_fasciculatus_M_contig2_6486_1) or (E_fasciculatus_M_contig89_18311_1)

4. D-Glyceraldehyde-3-phosphate:NAD+ oxidoreductase(phosphorylating) (GAPOXNPHOSPHN-RXN)
   D-glyceraldehyde 3-phosphate + phosphate + NAD+ ⇌ H+ + 3-phospho-D-glyceroyl phosphate + NADH  (cytosol)
   Genes: (E_fasciculatus_M_contig77_17307_1) or (E_fasciculatus_M_contig370_11687_1) or (E_fasciculatus_M_contig233_7847_1) or (E_fasciculatus_M_contig1_441_1) or (E_fasciculatus_M_contig127_2457_1) or (E_fasciculatus_M_contig40_12532_1) or (E_fasciculatus_M_contig2_6486_1) or (E_fasciculatus_M_contig127_2457_1 and E_fasciculatus_M_contig40_12532_1)

5. ATP:3-phospho-D-glycerate 1-phosphotransferase (PHOSGLYPHOS-RXN)
   ATP + 3-phospho-D-glycerate ⇌ 3-phospho-D-glyceroyl phosphate + ADP  (cytosol)
   Genes: (E_fasciculatus_M_contig19_5900_1 and E_fasciculatus_M_contig41_12658_1) or (E_fasciculatus_M_contig1_468_1 and E_fasciculatus_M_contig1_354_1 and E_fasciculatus_M_contig1_355_1) or (E_fasciculatus_M_contig10_566_1) or (E_fasciculatus_M_contig12_2077_1) or (E_fasciculatus_M_contig1_468_1) or (E_fasciculatus_M_contig58_15007_1) or (E_fasciculatus_M_contig4_12412_1) or (E_fasciculatus_M_contig41_12658_1) or (E_fasciculatus_M_contig19_5900_1) or (E_fasciculatus_M_contig18_5405_1) or (E_fasciculatus_M_contig1_355_1) or (E_fasciculatus_M_contig58_15008_1) or (E_fasciculatus_M_contig58_15008_1 and E_fasciculatus_M_contig58_15007_1)

6. 2-Phospho-D-glycerate hydro-lyase (2PGADEHYDRAT-RXN)
   2-phospho-D-glycerate ⇌ phosphoenolpyruvate + H2O  (cytosol)
   Genes: (E_fasciculatus_M_contig8_17544_1) or (E_fasciculatus_M_contig35_11268_1) or (E_fasciculatus_M_contig31_10402_1) or (E_fasciculatus_M_contig30_10204_1)

7. ATP:pyruvate O2-phosphotransferase (PEPDEPHOS-RXN)
   H+ + phosphoenolpyruvate + ADP → pyruvate + ATP  (cytosol)
   Genes: (E_fasciculatus_M_contig14_3302_1) or (E_fasciculatus_M_contig3_10091_1) or (E_fasciculatus_M_contig8_17540_1) or (E_fasciculatus_M_contig1_59_1) or (E_fasciculatus_M_contig15_3870_1)

8. 2-Phospho-D-glycerate 2,3-phosphomutase (3PGAREARR-RXN)
   2-phospho-D-glycerate ⇌ 3-phospho-D-glycerate  (cytosol)
   Genes: (E_fasciculatus_M_contig53_14522_1) or (E_fasciculatus_M_contig23_7692_1) or (E_fasciculatus_M_contig126_2438_1) or (E_fasciculatus_M_contig79_17444_1) or (E_fasciculatus_M_contig85_18099_1) or (E_fasciculatus_M_contig15_3924_1) or (E_fasciculatus_M_contig37_11618_1) or (E_fasciculatus_M_contig264_8821_1) or (E_fasciculatus_M_contig376_11727_1 and E_fasciculatus_M_contig376_11726_1) or (E_fasciculatus_M_contig19_5929_1) or (E_fasciculatus_M_contig79_17444_1 and E_fasciculatus_M_contig170_5067_1)

9. 6-phosphofructokinase (6PFRUCTPHOS-RXN)
   ATP + β-D-fructofuranose 6-phosphate → H+ + ADP + β-D-fructofuranose 1,6-bisphosphate  (cytosol)
   Genes: (E_fasciculatus_M_contig45_13338_1 and E_fasciculatus_M_contig3_9915_1) or (E_fasciculatus_M_contig3_9915_1) or (E_fasciculatus_M_contig45_13338_1) or (E_fasciculatus_M_contig80_17845_1) or (E_fasciculatus_M_contig7_16724_1) or (E_fasciculatus_M_contig108_1196_1)